Organism: Physcomitrium patens
Source: MapMan bin assignment (PLAZA 5.0)

Genes assigned to this bin (4):
- LOC112274145 (SEC12-like protein 1)
- LOC112274719 (SEC12-like protein 2)
- LOC112280658 (SEC12-like protein 1)
- LOC112290504 (SEC12-like protein 1)

MapMan bin: Nutrient uptake > phosphorus assimilation > phosphate uptake > phosphate transporter trafficking factor (PHF1)
Identifier: 25.3.2.3
Parent bin: Nutrient uptake > phosphorus assimilation > phosphate uptake
